Lipid metabolism > fatty acid metabolism > plastidial fatty acid synthase (ptFAS) system > hydroxyacyl-ACP dehydratase (ptHD)
Zea mays, MapMan bin assignment (MapMan store resource 537)

Identifier: 5.1.4.3
Parent bin: Lipid metabolism > fatty acid metabolism > plastidial fatty acid synthase (ptFAS) system

Genes assigned to this bin (2):
- LOC100273566 (uncharacterized LOC100273566)
- LOC100283232 (beta-hydroxyacyl-ACP dehydratase)
